Organism: Deinococcus reticulitermitis. Proteins placed by automatic annotation (unreviewed entries).

Sub-pathway: pyridoxal 5'-phosphate from pyridoxal
Step 1 of 1: pyridoxal kinase (EC 2.7.1.35). Genes: pdxY (SAMN04488058_10619, A0A1H6XQZ5)
  pyridoxal + ATP = pyridoxal 5'-phosphate + ADP + H(+) [RHEA:10224]

Sub-pathway: pyridoxal 5'-phosphate from pyridoxine 5'-phosphate
Step 1 of 1: pyridoxal 5'-phosphate synthase (EC 1.4.3.5). Genes: pdxH (SAMN04488058_10417, A0A1H6W195)
  pyridoxine 5'-phosphate + O2 = pyridoxal 5'-phosphate + H2O2 [RHEA:15149]
  pyridoxamine 5'-phosphate + O2 + H2O = pyridoxal 5'-phosphate + H2O2 + NH4(+) [RHEA:15817]

Pathway: pyridoxal 5'-phosphate salvage (cofactor metabolism) in Deinococcus reticulitermitis.
